Phenylacetate degradation in Scandinavium goeteborgense

Class: Aromatic compound metabolism. Proteins placed by automatic annotation (unreviewed entries).

Member: phenylacetate--CoA ligase (EC 6.2.1.30). Genes: EC847_101130 (A0A4R6EZ50)
  2-phenylacetate + ATP + CoA = phenylacetyl-CoA + AMP + diphosphate [RHEA:20956]
